Organism: Panicum virgatum
Source: PlantRegMap
Method: promoter motif matches that lie in conserved elements or pass the FunTFBS conservation filter

Targets with a functional binding site (FunTFBS) (142):
Pavir.7NG345800, Pavir.9NG846800, Pavir.J535900, Pavir.2NG344900, Pavir.9NG706100, Pavir.J151900, Pavir.5KG756800, Pavir.9NG017800, Pavir.9NG382300, Pavir.J385200, Pavir.6KG245100, Pavir.1KG412500, Pavir.8NG140700, Pavir.2NG378800, Pavir.1NG429400, Pavir.6KG024300, Pavir.5NG576800, Pavir.6KG131700, Pavir.1NG459900, Pavir.9NG496000, Pavir.8NG223000, Pavir.5KG205800, Pavir.6KG148700, Pavir.5KG683200, Pavir.2KG082400,
Pavir.6NG318700, Pavir.3NG123300, Pavir.9NG616900, Pavir.5KG530200, Pavir.6KG060500, Pavir.5NG165800, Pavir.2KG077900, Pavir.4KG003200, Pavir.7NG121200, Pavir.9NG104500, Pavir.9NG203800, Pavir.3KG338700, Pavir.3KG452700, Pavir.4NG091500, Pavir.4NG170100, Pavir.1NG018400, Pavir.1KG474200, Pavir.9NG317400, Pavir.9KG029200, Pavir.1KG019000, Pavir.9NG616800, Pavir.5KG685300, Pavir.9NG382200, Pavir.6KG368500, Pavir.9KG529400,
Pavir.7NG051200, Pavir.9NG033600, Pavir.9NG033500, Pavir.2NG600900, Pavir.4KG278400, Pavir.9NG030800, Pavir.7NG055600, Pavir.9NG430300, Pavir.2KG115100, Pavir.1NG516000, Pavir.1KG412400, Pavir.8NG079800, Pavir.5KG722800, Pavir.9NG478900, Pavir.5KG001300, Pavir.9NG297900, Pavir.5KG449800, Pavir.8KG012600, Pavir.1NG101200, Pavir.7NG318400, Pavir.4KG097800, Pavir.1NG111300, Pavir.4NG026500, Pavir.1KG237100, Pavir.9NG382800,
Pavir.9NG710500, Pavir.6KG164000, Pavir.3NG057300, Pavir.2NG602400, Pavir.5KG757900, Pavir.9NG706200, Pavir.9NG440800, Pavir.3KG494700, Pavir.8KG025100, Pavir.2KG263700, Pavir.1KG035200, Pavir.2KG542200, Pavir.J614200, Pavir.2NG361900, Pavir.2NG596300, Pavir.3NG169000, Pavir.5NG305500, Pavir.5NG331500, Pavir.9KG491000, Pavir.J574300, Pavir.9NG030700, Pavir.1NG418200, Pavir.4NG069100, Pavir.7NG292300, Pavir.9KG223800,
Pavir.5KG563100, Pavir.4NG029300, Pavir.9NG606800, Pavir.1KG107600, Pavir.4NG225500, Pavir.1KG336100, Pavir.J306000, Pavir.9NG089200, Pavir.1KG117300, Pavir.4NG085600, Pavir.J286500, Pavir.5KG164300, Pavir.2KG297900, Pavir.2NG165700, Pavir.2KG411200, Pavir.3KG420200, Pavir.5KG104100, Pavir.9NG697800, Pavir.5NG331600, Pavir.9NG710900, Pavir.6KG328000, Pavir.3NG170200, Pavir.2NG374200, Pavir.5KG565100, Pavir.1KG302400,
Pavir.8NG156800, Pavir.2NG378500, Pavir.9NG440600, Pavir.8KG262000, Pavir.2KG152800, Pavir.9NG713500, Pavir.6NG054100, Pavir.2NG514100, Pavir.5NG200400, Pavir.2KG539800, Pavir.3KG330500, Pavir.5KG619900, Pavir.5NG519200, Pavir.3KG190400, Pavir.J152000, Pavir.2NG540800, Pavir.7NG091700

Targets with a motif in a conserved element (326):
Pavir.1KG018700, Pavir.1KG034400, Pavir.1KG043200, Pavir.1KG050300, Pavir.1KG050400, Pavir.1KG098800, Pavir.1KG168900, Pavir.1KG229300, Pavir.1KG231300, Pavir.1KG255600, Pavir.1KG281800, Pavir.1KG356800, Pavir.1KG437200, Pavir.1KG447300, Pavir.1KG467500, Pavir.1KG467600, Pavir.1KG539800, Pavir.1KG540500, Pavir.1KG544500, Pavir.1NG004600, Pavir.1NG026600, Pavir.1NG027900, Pavir.1NG047200, Pavir.1NG053500, Pavir.1NG056500,
Pavir.1NG064600, Pavir.1NG089200, Pavir.1NG121500, Pavir.1NG121600, Pavir.1NG122200, Pavir.1NG124400, Pavir.1NG124500, Pavir.1NG162200, Pavir.1NG221900, Pavir.1NG222000, Pavir.1NG281500, Pavir.1NG355800, Pavir.1NG366600, Pavir.1NG410900, Pavir.1NG444900, Pavir.1NG452600, Pavir.1NG469600, Pavir.1NG493300, Pavir.1NG503200, Pavir.1NG519400, Pavir.1NG522000, Pavir.1NG561700, Pavir.2KG054600, Pavir.2KG081700, Pavir.2KG090500,
Pavir.2KG095200, Pavir.2KG095300, Pavir.2KG111500, Pavir.2KG233900, Pavir.2KG271300, Pavir.2KG305600, Pavir.2KG334000, Pavir.2KG337000, Pavir.2KG337100, Pavir.2KG342700, Pavir.2KG418000, Pavir.2KG441900, Pavir.2KG449600, Pavir.2KG456500, Pavir.2KG459600, Pavir.2KG480500, Pavir.2KG498100, Pavir.2KG545500, Pavir.2NG055900, Pavir.2NG066300, Pavir.2NG076200, Pavir.2NG076300, Pavir.2NG096600, Pavir.2NG128000, Pavir.2NG164000,
Pavir.2NG204800, Pavir.2NG244600, Pavir.2NG264800, Pavir.2NG270100, Pavir.2NG363600, Pavir.2NG389700, Pavir.2NG413600, Pavir.2NG414800, Pavir.2NG472100, Pavir.2NG486600, Pavir.2NG488100, Pavir.2NG490200, Pavir.2NG514900, Pavir.2NG541200, Pavir.2NG599000, Pavir.2NG636700, Pavir.2NG645500, Pavir.3KG044300, Pavir.3KG044400, Pavir.3KG110700, Pavir.3KG114300, Pavir.3KG130100, Pavir.3KG166900, Pavir.3KG181600, Pavir.3KG253400,
Pavir.3KG300400, Pavir.3KG305100, Pavir.3KG323300, Pavir.3KG341700, Pavir.3KG347300, Pavir.3KG356500, Pavir.3KG385000, Pavir.3KG459900, Pavir.3KG476500, Pavir.3KG486900, Pavir.3NG049300, Pavir.3NG069400, Pavir.3NG125800, Pavir.3NG207700, Pavir.3NG227100, Pavir.3NG270700, Pavir.3NG282100, Pavir.3NG306400, Pavir.4KG040300, Pavir.4KG052900, Pavir.4KG080700, Pavir.4KG108600, Pavir.4KG163000, Pavir.4KG190800, Pavir.4KG206700,
Pavir.4KG248000, Pavir.4KG258600, Pavir.4KG265300, Pavir.4KG319700, Pavir.4KG364700, Pavir.4KG372100, Pavir.4KG404700, Pavir.4NG120300, Pavir.4NG131800, Pavir.4NG174400, Pavir.4NG338700, Pavir.5KG002100, Pavir.5KG003500, Pavir.5KG014000, Pavir.5KG018700, Pavir.5KG039000, Pavir.5KG048700, Pavir.5KG053700, Pavir.5KG057700, Pavir.5KG061100, Pavir.5KG106400, Pavir.5KG125700, Pavir.5KG274900, Pavir.5KG292000, Pavir.5KG302100,
Pavir.5KG368500, Pavir.5KG429800, Pavir.5KG463900, Pavir.5KG466900, Pavir.5KG497700, Pavir.5KG537900, Pavir.5KG539700, Pavir.5KG550400, Pavir.5KG558300, Pavir.5KG607300, Pavir.5KG622300, Pavir.5KG625700, Pavir.5KG639200, Pavir.5KG639300, Pavir.5KG668300, Pavir.5KG675200, Pavir.5KG675500, Pavir.5KG684500, Pavir.5KG701800, Pavir.5KG729300, Pavir.5KG758100, Pavir.5NG004700, Pavir.5NG031500, Pavir.5NG055600, Pavir.5NG118100,
Pavir.5NG184100, Pavir.5NG184800, Pavir.5NG202200, Pavir.5NG236200, Pavir.5NG271400, Pavir.5NG278800, Pavir.5NG339300, Pavir.5NG396700, Pavir.5NG396800, Pavir.5NG418700, Pavir.5NG449800, Pavir.5NG496600, Pavir.5NG504100, Pavir.5NG539200, Pavir.5NG558600, Pavir.5NG575700, Pavir.5NG587000, Pavir.5NG592600, Pavir.6KG018800, Pavir.6KG221800, Pavir.6KG264600, Pavir.6KG283000, Pavir.6KG293600, Pavir.6KG295800, Pavir.6KG313800,
Pavir.6KG342500, Pavir.6KG342600, Pavir.6KG348600, Pavir.6KG370300, Pavir.6KG374300, Pavir.6KG392300, Pavir.6KG392400, Pavir.6KG406600, Pavir.6NG165700, Pavir.6NG247400, Pavir.6NG254200, Pavir.6NG271900, Pavir.6NG281600, Pavir.6NG301800, Pavir.6NG304100, Pavir.6NG307400, Pavir.6NG331900, Pavir.6NG342000, Pavir.6NG342100, Pavir.6NG346600, Pavir.6NG361100, Pavir.7KG140000, Pavir.7KG161200, Pavir.7KG167100, Pavir.7KG185700,
Pavir.7KG190300, Pavir.7KG245400, Pavir.7KG267100, Pavir.7KG296100, Pavir.7KG310000, Pavir.7KG334300, Pavir.7KG334400, Pavir.7KG377300, Pavir.7KG391700, Pavir.7KG392600, Pavir.7KG423400, Pavir.7NG029200, Pavir.7NG175500, Pavir.7NG181000, Pavir.7NG205300, Pavir.7NG214300, Pavir.7NG215500, Pavir.7NG259500, Pavir.7NG283000, Pavir.7NG303000, Pavir.7NG318200, Pavir.7NG342500, Pavir.7NG344100, Pavir.7NG359100, Pavir.7NG359200,
Pavir.7NG359400, Pavir.7NG383000, Pavir.7NG436700, Pavir.8KG005800, Pavir.8KG006200, Pavir.8KG020100, Pavir.8KG108200, Pavir.8KG140700, Pavir.8KG180200, Pavir.8KG277200, Pavir.8KG289600, Pavir.8NG075000, Pavir.8NG117100, Pavir.8NG178600, Pavir.8NG244000, Pavir.8NG255800, Pavir.8NG273700, Pavir.8NG347300, Pavir.8NG350300, Pavir.9KG033400, Pavir.9KG037100, Pavir.9KG038200, Pavir.9KG038300, Pavir.9KG090600, Pavir.9KG157300,
Pavir.9KG186800, Pavir.9KG208000, Pavir.9KG209300, Pavir.9KG284400, Pavir.9KG342200, Pavir.9KG397400, Pavir.9KG409400, Pavir.9KG418600, Pavir.9KG421800, Pavir.9KG426800, Pavir.9KG426900, Pavir.9KG429700, Pavir.9KG500800, Pavir.9KG501200, Pavir.9KG502000, Pavir.9KG510000, Pavir.9KG521100, Pavir.9KG576400, Pavir.9KG599300, Pavir.9KG619200, Pavir.9KG649700, Pavir.9NG064400, Pavir.9NG113800, Pavir.9NG115400, Pavir.9NG209000,
Pavir.9NG254400, Pavir.9NG270300, Pavir.9NG277900, Pavir.9NG301600, Pavir.9NG322200, Pavir.9NG402500, Pavir.9NG463500, Pavir.9NG468400, Pavir.9NG531700, Pavir.9NG546100, Pavir.9NG552400, Pavir.9NG596900, Pavir.9NG663100, Pavir.9NG706800, Pavir.9NG737100, Pavir.9NG739600, Pavir.9NG747400, Pavir.9NG853000, Pavir.J052400, Pavir.J267600, Pavir.J322800, Pavir.J435100, Pavir.J456000, Pavir.J542600, Pavir.J684500,
Pavir.J736100

Regulon: Pavir.2NG649800 targets
